L-alanine degradation via dehydrogenase pathway in Glycomyces paridis

Class: Amino-acid degradation. Proteins placed by automatic annotation (unreviewed entries).

Sub-pathway: NH(3) and pyruvate from L-alanine
Step 1 of 1: alanine dehydrogenase (EC 1.4.1.1). Genes: ald (E9998_08925, A0A4S8PI11)
  L-alanine + NAD(+) + H2O = pyruvate + NH4(+) + NADH + H(+) [RHEA:18405]
